A KEGG organism pathway
Organism: Halohasta litchfieldiae (Prokaryotes > Archaea > Methanobacteriota > Halohasta)
The steps and any description are KEGG's general ones. This genome's genes are matched to them by orthology.
Only part of this genome's gene assignments is listed here.

Reactions
* UDP-glucose => UDP-glucuronate. UDP-glucose + H2O + 2 NAD+ <=> UDP-glucuronate + 2 NADH + 2 H+ (R00286, EC 1.1.1.22). Catalysed by UDPglucose 6-dehydrogenase: halTADL_0035.
* D-Glucuronolactone <=> D-Glucarate. D-Glucuronolactone + NAD+ + 2 H2O <=> D-Glucarate + NADH + H+ (R02957, EC 1.2.1.3). Catalysed by aldehyde dehydrogenase (NAD+): halTADL_2368, halTADL_2450.
* 2,5-Dioxopentanoate <=> 2-Oxoglutarate. 2,5-Dioxopentanoate + NADP+ + H2O <=> 2-Oxoglutarate + NADPH + H+ (R00264, EC 1.2.1.3). Catalysed by aldehyde dehydrogenase (NAD+): halTADL_2368, halTADL_2450.
* 5-Dehydro-4-deoxy-D-glucarate <=> 2-Hydroxy-3-oxopropanoate + Pyruvate. 5-Dehydro-4-deoxy-D-glucarate <=> Pyruvate + 2-Hydroxy-3-oxopropanoate (R02754, EC 4.1.2.20). Catalysed by 2-dehydro-3-deoxyglucarate aldolase: halTADL_0089.
* 2-Hydroxy-3-oxopropanoate + Pyruvate <=> 2-Dehydro-3-deoxy-D-glucarate (R03277, EC 4.1.2.20). Catalysed by 2-dehydro-3-deoxyglucarate aldolase: halTADL_0089.

Name of this pathway: Ascorbate and aldarate metabolism - Halohasta litchfieldiae
KEGG pathway hae00053
Class: Metabolism > Carbohydrate metabolism
